Pathway: Pyrimidine metabolism - Arthrobacter caoxuetaonis
KEGG pathway acao00240
Organism: Arthrobacter caoxuetaonis (Prokaryotes > Bacteria > Actinomycetota > Arthrobacter)
Genes are placed on KEGG's reference pathway by orthology. The organism may not use every step.
Class: Metabolism > Nucleotide metabolism

[Pyrimidine deoxyribonucleotide biosynthesis, UDP => dTTP (module M00938, complete in this genome)]
(1) UDP => dUDP. dUDP + Thioredoxin disulfide + H2O <=> Thioredoxin + UDP (R02018, EC 1.17.4.1). Catalysed by ribonucleoside-diphosphate reductase alpha chain: nrdE (NF551_09720), nrdE (NF551_18090); ribonucleoside-diphosphate reductase beta chain: nrdF (NF551_09715), nrdF (NF551_18080).
(2) dUDP <=> dUTP. ATP + dUDP <=> ADP + dUTP (R02331, EC 2.7.4.6). Catalysed by nucleoside-diphosphate kinase: ndk (NF551_09870).
(3) dUTP => dUMP. dUTP + H2O <=> dUMP + Diphosphate (R02100, EC 3.6.1.23). Catalysed by dUTP diphosphatase: dut (NF551_07125), dut (NF551_17395).
(4) dUMP => dTMP. dUMP + 5,10-Methylenetetrahydrofolate <=> Dihydrofolate + dTMP (R02101, EC 2.1.1.45). Catalysed by thymidylate synthase: NF551_13035, NF551_17750.
(5) dTMP => dTDP. ATP + dTMP <=> ADP + dTDP (R02094, EC 2.7.4.9). Catalysed by dTMP kinase: tmk (NF551_02370), NF551_15305.
(6) dTDP <=> dTTP. ATP + dTDP <=> ADP + dTTP (R02093, EC 2.7.4.6). Catalysed by nucleoside-diphosphate kinase: ndk.

[Pyrimidine ribonucleotide biosynthesis, UMP => UDP/UTP,CDP/CTP (module M00052, complete in this genome)]
(1) UMP <=> UDP. ATP + UMP <=> ADP + UDP (R00158, EC 2.7.4.22). Catalysed by uridylate kinase: pyrH (NF551_05710).
(2) UDP <=> UTP. ATP + UDP <=> ADP + UTP (R00156, EC 2.7.4.6). Catalysed by nucleoside-diphosphate kinase: ndk.
(3) UTP => CTP. ATP + UTP + Ammonia <=> ADP + Orthophosphate + CTP (R00571, EC 6.3.4.2). Catalysed by CTP synthase: NF551_06390. Alternatively: ATP + UTP + L-Glutamine + H2O <=> ADP + Orthophosphate + CTP + L-Glutamate (R00573, EC 6.3.4.2). Catalysed by CTP synthase: NF551_06390.
(4) CTP <=> CDP. ATP + CDP <=> ADP + CTP (R00570, EC 2.7.4.6). Catalysed by nucleoside-diphosphate kinase: ndk.

[Deoxyribonucleotide biosynthesis, ADP/GDP/CDP/UDP => dATP/dGTP/dCTP/dUTP (module M00053, complete in this genome)]
(1) ADP => dADP. dADP + Thioredoxin disulfide + H2O <=> Thioredoxin + ADP (R02017, EC 1.17.4.1). Catalysed by ribonucleoside-diphosphate reductase alpha chain: nrdE; ribonucleoside-diphosphate reductase beta chain: nrdF.
(2) dADP => dATP. ATP + dADP <=> ADP + dATP (R01137, EC 2.7.4.6). Catalysed by nucleoside-diphosphate kinase: ndk.
(3) New starting compound: GDP => dGDP. dGDP + Thioredoxin disulfide + H2O <=> GDP + Thioredoxin (R02019, EC 1.17.4.1). Catalysed by ribonucleoside-diphosphate reductase alpha chain: nrdE; ribonucleoside-diphosphate reductase beta chain: nrdF.
(4) dGDP => dGTP. ATP + dGDP <=> ADP + dGTP (R01857, EC 2.7.4.6). Catalysed by nucleoside-diphosphate kinase: ndk.
(5) New starting compound: CDP => dCDP. dCDP + Thioredoxin disulfide + H2O <=> Thioredoxin + CDP (R02024, EC 1.17.4.1). Catalysed by ribonucleoside-diphosphate reductase alpha chain: nrdE; ribonucleoside-diphosphate reductase beta chain: nrdF.
(6) dCDP <=> dCTP. ATP + dCDP <=> ADP + dCTP (R02326, EC 2.7.4.6). Catalysed by nucleoside-diphosphate kinase: ndk.
(7) New starting compound: UDP => dUDP. Reaction R02018 (nrdE, nrdF), as in step 1 of module M00938.
(8) dUDP <=> dUTP. Reaction R02331 (ndk), as in step 2 of module M00938.

[De novo pyrimidine biosynthesis, glutamine (+ PRPP) => UMP (module M00051, partly present)]
(1) L-Glutamine => Carbamoyl phosphate. 2 ATP + L-Glutamine + HCO3- + H2O <=> 2 ADP + Orthophosphate + L-Glutamate + Carbamoyl phosphate (R00575, EC 6.3.5.5). Catalysed by carbamoyl-phosphate synthase large subunit: carB (NF551_09130); carbamoyl-phosphate synthase small subunit: carA (NF551_09135).
(2) Carbamoyl phosphate => N-Carbamoyl-L-aspartate. Carbamoyl phosphate + L-Aspartate <=> Orthophosphate + N-Carbamoyl-L-aspartate (R01397, EC 2.1.3.2). Catalysed by aspartate carbamoyltransferase catalytic subunit: NF551_09150.
(3) N-Carbamoyl-L-aspartate <=> (S)-Dihydroorotate. (S)-Dihydroorotate + H2O <=> N-Carbamoyl-L-aspartate (R01993, EC 3.5.2.3). Catalysed by dihydroorotase: NF551_01445, NF551_09145.
(4) (S)-Dihydroorotate <=> Orotate. (S)-Dihydroorotate + Quinone <=> Orotate + Hydroquinone (R01868, EC 1.3.5.2). Catalysed by dihydroorotate dehydrogenase: NF551_08890.
(5) Orotate + 5-Phospho-alpha-D-ribose 1-diphosphate <=> Orotidine 5'-phosphate. Orotidine 5'-phosphate + Diphosphate <=> Orotate + 5-Phospho-alpha-D-ribose 1-diphosphate (R01870, EC 2.4.2.10). Catalysed by orotate phosphoribosyltransferase: pyrE (NF551_00830).
(6) Orotidine 5'-phosphate => UMP. Orotidine 5'-phosphate <=> UMP + CO2 (R00965, EC 4.1.1.23). Catalysed by orotidine-5'-phosphate decarboxylase: pyrF (NF551_09125).

[Pyrimidine degradation, uracil => beta-alanine, thymine => 3-aminoisobutanoate (module M00046, partly present)]
(1) Uracil <=> 5,6-Dihydrouracil. Reaction R00978 or R00977. No gene is listed for this step.
(2) 5,6-Dihydrouracil <=> 3-Ureidopropionate. 5,6-Dihydrouracil + H2O <=> 3-Ureidopropionate (R02269, EC 3.5.2.2). Catalysed by dihydropyrimidinase: hydA (NF551_09345).
(3) 3-Ureidopropionate => beta-Alanine. 3-Ureidopropionate + H2O <=> beta-Alanine + CO2 + Ammonia (R00905, EC 3.5.1.6). Catalysed by beta-ureidopropionase: NF551_09350; beta-ureidopropionase / N-carbamoyl-L-amino-acid hydrolase: NF551_02070, NF551_03780.
(4) New starting compound: Thymine <=> (R)-5,6-Dihydrothymine. Reaction R01415 or R11026. No gene is listed for this step.
(5) (R)-5,6-Dihydrothymine <=> (R)-3-Ureidoisobutyrate. (R)-5,6-Dihydrothymine + H2O <=> (R)-3-Ureidoisobutyrate (R03055, EC 3.5.2.2). Catalysed by dihydropyrimidinase: hydA.
(6) (R)-3-Ureidoisobutyrate => (R)-3-Amino-2-methylpropanoate. (R)-3-Ureidoisobutyrate + H2O <=> (R)-3-Amino-2-methylpropanoate + CO2 + Ammonia (R04666, EC 3.5.1.6). Catalysed by beta-ureidopropionase: NF551_09350; beta-ureidopropionase / N-carbamoyl-L-amino-acid hydrolase: NF551_02070, NF551_03780.

[Further reactions]
- 3-Oxopropanoate => 3-Hydroxypropanoate. 3-Hydroxypropanoate + NADP+ <=> 3-Oxopropanoate + NADPH + H+ (R09289, EC 1.1.1.-). Catalysed by 3-hydroxypropanoate dehydrogenase: NF551_08005.
- Uracil => UMP. UMP + Diphosphate <=> Uracil + 5-Phospho-alpha-D-ribose 1-diphosphate (R00966, EC 2.4.2.9). Catalysed by uracil phosphoribosyltransferase: upp (NF551_01855); pyrimidine operon attenuation protein / uracil phosphoribosyltransferase: pyrR (NF551_09155).
- UMP => Uridine. UMP + H2O <=> Uridine + Orthophosphate (R00963, EC 3.1.3.5). Catalysed by 5'-nucleotidase: NF551_18910; 5'-nucleotidase: NF551_00840.
- Uridine => UMP. ATP + Uridine <=> ADP + UMP (R00964, EC 2.7.1.48). Catalysed by uridine kinase: NF551_09630.
- Uridine => UMP. UTP + Uridine <=> UDP + UMP (R00967). Catalysed by uridine kinase: NF551_09630.
- Uridine => UMP. GTP + Uridine <=> GDP + UMP (R00968, EC 2.7.1.48). Catalysed by uridine kinase: NF551_09630.
- Uridine => UMP. ITP + Uridine <=> IDP + UMP (R00970). Catalysed by uridine kinase: NF551_09630.
- Uridine => Uracil. Uridine + H2O <=> Uracil + D-Ribose (R01080, EC 3.2.2.3). Catalysed by inosine/uridine nucleosidase: NF551_03180.
- Uridine => UMP. dGTP + Uridine <=> dGDP + UMP (R01880). Catalysed by uridine kinase: NF551_09630.
- Uridine => UMP. dTTP + Uridine <=> dTDP + UMP (R02097). Catalysed by uridine kinase: NF551_09630.
- Uridine => UMP. dCTP + Uridine <=> dCDP + UMP (R02327). Catalysed by uridine kinase: NF551_09630.
- Uridine => UMP. dUTP + Uridine <=> dUDP + UMP (R02332). Catalysed by uridine kinase: NF551_09630.
- dUMP => dUDP. ATP + dUMP <=> ADP + dUDP (R02098, EC 2.7.4.9). Catalysed by dTMP kinase: tmk, NF551_15305.
- dUMP => Deoxyuridine. dUMP + H2O <=> Deoxyuridine + Orthophosphate (R02102, EC 3.1.3.5). Catalysed by 5'-nucleotidase: NF551_18910; 5'-nucleotidase: NF551_00840.
- Deoxyuridine => dUMP. ATP + Deoxyuridine <=> ADP + dUMP (R02099, EC 2.7.1.21). Catalysed by thymidine kinase: NF551_07105.
- Deoxyuridine <=> Uracil. Deoxyuridine + Orthophosphate <=> Uracil + 2-Deoxy-D-ribose 1-phosphate (R02484, EC 2.4.2.4). Catalysed by thymidine phosphorylase: NF551_04525.
- dTMP => Thymidine. dTMP + H2O <=> Thymidine + Orthophosphate (R01569, EC 3.1.3.5). Catalysed by 5'-nucleotidase: NF551_18910; 5'-nucleotidase: NF551_00840.
- Thymidine => dTMP. ATP + Thymidine <=> ADP + dTMP (R01567, EC 2.7.1.21). Catalysed by thymidine kinase: NF551_07105.
- Thymidine <=> Thymine + 2-Deoxy-D-ribose 1-phosphate. Thymidine + Orthophosphate <=> Thymine + 2-Deoxy-D-ribose 1-phosphate (R01570, EC 2.4.2.4). Catalysed by thymidine phosphorylase: NF551_04525.
- dTTP => dTMP. dTTP + H2O <=> dTMP + Diphosphate (R11323, EC 3.6.1.-). Catalysed by nucleoside triphosphate pyrophosphatase: NF551_05245.
- UTP => UMP. UTP + H2O <=> UMP + Diphosphate (R00662, EC 3.6.1.-). Catalysed by nucleoside triphosphate pyrophosphatase: NF551_05245.
- CTP => CMP. CTP + H2O <=> CMP + Diphosphate (R00515, EC 3.6.1.-). Catalysed by nucleoside triphosphate pyrophosphatase: NF551_05245.
- Cytosine => Uracil. Cytosine + H2O <=> Uracil + Ammonia (R00974, EC 3.5.4.1). Catalysed by cytosine/creatinine deaminase: NF551_03305.
- Cytidine => CMP. ATP + Cytidine <=> ADP + CMP (R00513, EC 2.7.1.48). Catalysed by uridine kinase: NF551_09630.
- CMP => Cytidine. CMP + H2O <=> Cytidine + Orthophosphate (R00511, EC 3.1.3.5). Catalysed by 5'-nucleotidase: NF551_18910; 5'-nucleotidase: NF551_00840.
- Cytidine => CMP. UTP + Cytidine <=> UDP + CMP (R00516). Catalysed by uridine kinase: NF551_09630.
- CMP <=> CDP. ATP + CMP <=> ADP + CDP (R00512, EC 2.7.4.25). Catalysed by CMP/dCMP kinase: cmk (NF551_06500).
- dCMP => Deoxycytidine. dCMP + H2O <=> Deoxycytidine + Orthophosphate (R01664, EC 3.1.3.5). Catalysed by 5'-nucleotidase: NF551_18910; 5'-nucleotidase: NF551_00840.
- dCMP <=> dCDP. ATP + dCMP <=> ADP + dCDP (R01665, EC 2.7.4.25). Catalysed by CMP/dCMP kinase: cmk.
- 2'-Deoxy-5-hydroxymethylcytidine-5'-diphosphate => 2'-Deoxy-5-hydroxymethylcytidine-5'-triphosphate. 2'-Deoxy-5-hydroxymethylcytidine-5'-diphosphate + ATP <=> 2'-Deoxy-5-hydroxymethylcytidine-5'-triphosphate + ADP (R00139, EC 2.7.4.6). Catalysed by nucleoside-diphosphate kinase: ndk.
- Deoxycytidine => Deoxyuridine. Deoxycytidine + H2O <=> Deoxyuridine + Ammonia (R02485, EC 3.5.4.5). Catalysed by cytidine deaminase: NF551_04520.
- dCTP => dUTP. dCTP + H2O <=> dUTP + Ammonia (R02325, EC 3.5.4.13). Catalysed by dCTP deaminase: dcd (NF551_14295).
- Cytidine => CMP. GTP + Cytidine <=> GDP + CMP (R00517, EC 2.7.1.48). Catalysed by uridine kinase: NF551_09630.
- Cytidine => CMP. dATP + Cytidine <=> dADP + CMP (R01548). Catalysed by uridine kinase: NF551_09630.
- Cytidine => Uridine. Cytidine + H2O <=> Uridine + Ammonia (R01878, EC 3.5.4.5). Catalysed by cytidine deaminase: NF551_04520.
- Cytidine => CMP. dGTP + Cytidine <=> dGDP + CMP (R02091). Catalysed by uridine kinase: NF551_09630.
- Cytidine => CMP. dCTP + Cytidine <=> dCDP + CMP (R02371). Catalysed by uridine kinase: NF551_09630.
- Cytidine => CMP. dUTP + Cytidine <=> dUDP + CMP (R02372). Catalysed by uridine kinase: NF551_09630.
- 5-Methylcytosine => Thymine. 5-Methylcytosine + H2O <=> Thymine + Ammonia (R01411, EC 3.5.4.1). Catalysed by cytosine/creatinine deaminase: NF551_03305.
- 2',3'-Cyclic UMP => 3'-UMP. 2',3'-Cyclic UMP + H2O <=> 3'-UMP (R03538, EC 3.1.4.16). Catalysed by 2',3'-cyclic-nucleotide 2'-phosphodiesterase / 3'-nucleotidase: NF551_03615.
- 3'-UMP => Uridine. 3'-UMP + H2O <=> Uridine + Orthophosphate (R01877, EC 3.1.3.6). Catalysed by 2',3'-cyclic-nucleotide 2'-phosphodiesterase / 3'-nucleotidase: NF551_03615.
- 2',3'-Cyclic CMP => 3'-CMP. 2',3'-Cyclic CMP + H2O <=> 3'-CMP (R03929, EC 3.1.4.16). Catalysed by 2',3'-cyclic-nucleotide 2'-phosphodiesterase / 3'-nucleotidase: NF551_03615.
- 3'-CMP => Cytidine. 3'-CMP + H2O <=> Cytidine + Orthophosphate (R02370, EC 3.1.3.6). Catalysed by 2',3'-cyclic-nucleotide 2'-phosphodiesterase / 3'-nucleotidase: NF551_03615.

[Modules complete in this genome]
- Pyrimidine ribonucleotide biosynthesis, UMP => UDP/UTP,CDP/CTP (M00052)
- Deoxyribonucleotide biosynthesis, ADP/GDP/CDP/UDP => dATP/dGTP/dCTP/dUTP (M00053)
- Pyrimidine deoxyribonucleotide biosynthesis, UDP => dTTP (M00938)
